Pathway: Peroxisome - Mastomys coucha (southern multimammate mouse)
KEGG pathway mcoc04146
Organism: Mastomys coucha (southern multimammate mouse) (Eukaryotes > Animals > Mammals > Rodents)
Projected from a reference pathway through KEGG orthologs, so not all of it need apply to this organism.
Class: Cellular Processes > Transport and catabolism

Peroxisomes are essential organelles that play a key role in redox signalling and lipid homeostasis. They contribute to many crucial metabolic processes such as fatty acid oxidation, biosynthesis of ether lipids and free radical detoxification. The biogenesis of peroxisomes starts with the early peroxins PEX3, PEX16 and PEX19 and proceeds via several steps. The import of membrane proteins into peroxisomes needs PEX19 for recognition, targeting and insertion via docking at PEX3. Matrix proteins in the cytosol are recognized by peroxisomal targeting signals (PTS) and transported to the docking complex at the peroxisomal membrane. Peroxisomes' deficiencies lead to severe and often fatal inherited peroxisomal disorders (PD). PDs are usually classified in two groups. The first group is disorders of peroxisome biogenesis which include Zellweger syndrome, and the second group is single peroxisomal enzyme deficiencies.

Interactions and regulation (reference wiring, genes placed by orthology):
- Pex1 is linked to Pex6 (relation type not given).
- Pex6 is linked to Pex26 (relation type not given).
- Pex7 is linked to Pex5l/Pex5 (relation type not given).
- Pex5l/Pex5 is linked to Pex14 (relation type not given).
- Pex13 is linked to Pex14 (relation type not given).

Genes:
- Idh1 (116088521): isocitrate dehydrogenase [NADP] cytoplasmic isoform X1 [K00031; EC 1.1.1.42]
- Idh2 (116102450): isocitrate dehydrogenase [NADP], mitochondrial [K00031; EC 1.1.1.42]
- Xdh (116080025): xanthine dehydrogenase/oxidase [K00106; EC 1.17.1.4, 1.17.3.2]
- Acox3 (116070309): peroxisomal acyl-coenzyme A oxidase 3 [K00232; EC 1.3.3.6]
- Acox1 (116077322): peroxisomal acyl-coenzyme A oxidase 1 isoform X1 [K00232; EC 1.3.3.6]
- Ddo (116074990): D-aspartate oxidase isoform X1 [K00272; EC 1.4.3.1]
- Dao (116070820): D-amino-acid oxidase isoform X1 [K00273; EC 1.4.3.3]
- Pipox (116078437): peroxisomal sarcosine oxidase isoform X1 [K00306; EC 1.5.3.1, 1.5.3.7]
- Paox (116103172): peroxisomal N(1)-acetyl-spermine/spermidine oxidase isoform X1 [K00308; EC 1.5.3.13]
- Phyh (116082272): phytanoyl-CoA dioxygenase, peroxisomal [K00477; EC 1.14.11.18]
- Crat (116089948): carnitine O-acetyltransferase isoform X1 [K00624; EC 2.3.1.7]
- Gnpat (116070404): dihydroxyacetone phosphate acyltransferase [K00649; EC 2.3.1.42]
- Baat (116095310): bile acid-CoA:amino acid N-acyltransferase [K00659; EC 2.3.1.65, 3.1.2.27, 3.1.2.2]
- 116096003: bile acid-CoA:amino acid N-acyltransferase [K00659; EC 2.3.1.65, 3.1.2.27, 3.1.2.2]
- Agps (116090339): alkyldihydroxyacetonephosphate synthase, peroxisomal [K00803; EC 2.5.1.26]
- Agxt (116089309): serine--pyruvate aminotransferase [K00830; EC 2.6.1.44, 2.6.1.45, 2.6.1.51]
- Mvk (116068222): mevalonate kinase [K00869; EC 2.7.1.36]
- Mlycd (116070265): malonyl-CoA decarboxylase, mitochondrial [K01578; EC 4.1.1.9]
- Hmgcll1 (116072301): 3-hydroxymethyl-3-methylglutaryl-CoA lyase, cytoplasmic isoform X1 [K01640; EC 4.1.3.4]
- Hmgcl (116096853): hydroxymethylglutaryl-CoA lyase, mitochondrial isoform X1 [K01640; EC 4.1.3.4]
- Amacr (116083134): alpha-methylacyl-CoA racemase [K01796; EC 5.1.99.4]
- Acsl1 (116069236): long-chain-fatty-acid--CoA ligase 1 isoform X1 [K01897; EC 6.2.1.3]
- Acsl6 (116076943): long-chain-fatty-acid--CoA ligase 6 isoform X1 [K01897; EC 6.2.1.3]
- Acsl3 (116088629): long-chain-fatty-acid--CoA ligase 3 [K01897; EC 6.2.1.3]
- Acsl4 (116096398): long-chain-fatty-acid--CoA ligase 4 [K01897; EC 6.2.1.3]
- Acsl5 (116104017): long-chain-fatty-acid--CoA ligase 5 isoform X1 [K01897; EC 6.2.1.3]
- Nudt13 (116084999): nucleoside diphosphate-linked moiety X motif 13 isoform X1 [K03426; EC 3.6.1.22]
- Nudt12 (116088831): peroxisomal NADH pyrophosphatase NUDT12 [K03426; EC 3.6.1.22]
- Cat (116090569): catalase [K03781; EC 1.11.1.6]
- Sod2 (116078242): superoxide dismutase [Mn], mitochondrial [K04564; EC 1.15.1.1]
- Sod1 (116086109): superoxide dismutase [Cu-Zn] [K04565; EC 1.15.1.1]
- Abcd1 (116085973): ATP-binding cassette sub-family D member 1 isoform X1 [K05675; EC 7.6.2.4]
- Abcd2 (116078158): ATP-binding cassette sub-family D member 2 [K05676; EC 7.6.2.4]
- Abcd3 (116093709): ATP-binding cassette sub-family D member 3 isoform X1 [K05677; EC 7.6.2.4]
- Abcd4 (116080431): ATP-binding cassette sub-family D member 4 isoform X1 [K05678; EC 7.6.2.8]
- Crot (116097476): peroxisomal carnitine O-octanoyltransferase [K05940; EC 2.3.1.137]
- Pex2 (116094916): peroxisome biogenesis factor 2 isoform X1 [K06664; EC 2.3.2.27, 2.3.2.36]
- 116073717: 3-ketoacyl-CoA thiolase B, peroxisomal-like [K07513; EC 2.3.1.16]
- 116073719: 3-ketoacyl-CoA thiolase B, peroxisomal [K07513; EC 2.3.1.16]
- Ehhadh (116085740): peroxisomal bifunctional enzyme [K07514; EC 4.2.1.17, 1.1.1.35, 5.3.3.8]
- Pecr (116088547): peroxisomal trans-2-enoyl-CoA reductase [K07753; EC 1.3.1.38]
- Ephx2 (116084507): bifunctional epoxide hydrolase 2 isoform X1 [K08726; EC 3.3.2.10, 3.1.3.76]
- Slc27a2 (116090860): very long-chain acyl-CoA synthetase [K08746; EC 6.2.1.-, 6.2.1.3]
- Scp2 (116096368): non-specific lipid-transfer protein [K08764; EC 2.3.1.176]
- Acox2 (116073384): peroxisomal acyl-coenzyme A oxidase 2 [K10214; EC 1.17.99.3]
- 116084450: dehydrogenase/reductase SDR family member 4 [K11147; EC 1.1.-.-]
- Prdx5 (116103463): peroxiredoxin-5, mitochondrial [K11187; EC 1.11.1.24]
- Hao1 (116092378): hydroxyacid oxidase 1 isoform X1 [K11517; EC 1.1.3.15]
- 116093253: hydroxyacid oxidase 2-like [K11517; EC 1.1.3.15]
- Acot8 (116091377): acyl-coenzyme A thioesterase 8 isoform X1 [K11992; EC 3.1.2.27]
- Hacl1 (116084402): 2-hydroxyacyl-CoA lyase 1 [K12261; EC 4.1.2.63]
- Hsd17b4 (116087150): peroxisomal multifunctional enzyme type 2 [K12405; EC 1.1.1.-, 4.2.1.107, 4.2.1.119]
- Ech1 (116100432): delta(3,5)-Delta(2,4)-dienoyl-CoA isomerase, mitochondrial [K12663; EC 5.3.3.21]
- Decr2 (116078584): peroxisomal 2,4-dienoyl-CoA reductase isoform X1 [K13237; EC 1.3.1.124]
- 116081498: enoyl-CoA delta isomerase 3, peroxisomal-like [K13239; EC 5.3.3.8]
- 116082160: enoyl-CoA delta isomerase 2, mitochondrial isoform X1 [K13239; EC 5.3.3.8]
- Nos2 (116076938): nitric oxide synthase, inducible isoform X1 [K13241; EC 1.14.13.39]
- Pmvk (116093184): phosphomevalonate kinase [K13273; EC 2.7.4.2]
- Prdx1 (116095751): peroxiredoxin-1 [K13279; EC 1.11.1.24]
- Gstk1 (116098079): glutathione S-transferase kappa 1 [K13299; EC 2.5.1.18]
- Pex16 (116090497): peroxin-16 [K13335]
- Pex3 (116097779): peroxin-3 [K13336]
- Pex19 (116103649): peroxin-19 [K13337]
- Pex1 (116097610): peroxin-1 [K13338; EC 3.6.4.-]
- Pex6 (116075522): peroxin-6 [K13339; EC 3.6.4.-]
- Pex26 (116099521): peroxin-26 [K13340]
- Pex7 (116097812): peroxin-7 [K13341]
- Pex5l (116095071): peroxin-5 [K13342]
- Pex5 (116099563): peroxin-5 [K13342]
- Pex14 (116097024): peroxin-14 [K13343]
- Pex13 (116071358): peroxin-13 [K13344]
- Pex12 (116078989): peroxisome assembly protein 12 [K13345]
- Pex10 (116097135): peroxisome biogenesis factor 10 isoform X1 [K13346; EC 2.3.2.27]
- Pxmp2 (116070799): peroxisomal membrane protein 2 [K13347]
- Mpv17l2 (116069490): protein Mpv17 [K13348]
- Mpv17 (116079617): protein Mpv17 [K13348]
- Mpv17l (116085602): Mpv17-like protein [K13349]
- Pxmp4 (116091217): peroxisomal membrane protein 4 [K13350]
- Pex11a (116102444): peroxin-11A [K13351]
- Pex11b (116093464): peroxin-11B [K13352]
- Pex11g (116068828): peroxin-11C [K13353]
- Slc25a17 (116076305): solute carrier family 25 (peroxisomal adenine nucleotide transporter), member 17 [K13354]
- Nudt19 (116102037): nucleoside diphosphate-linked moiety X motif 19 [K13355; EC 3.6.1.77]
- Far2 (116099824): fatty acyl-CoA reductase 2 [K13356; EC 1.2.1.84]
- Far1 (116102820): fatty acyl-CoA reductase 1 isoform X1 [K13356; EC 1.2.1.84]
- Nudt7 (116070233): peroxisomal coenzyme A diphosphatase NUDT7 [K17879; EC 3.6.1.77]
